A KEGG organism pathway
Organism: Streptomyces flavofungini (Prokaryotes > Bacteria > Actinomycetota > Streptomyces)
The steps and any description are KEGG's general ones. This genome's genes are matched to them by orthology.

## Reaction sequence 1 (genes listed for only part of it)
(1) L-Lysine => 5-Aminopentanamide. L-Lysine + Oxygen <=> 5-Aminopentanamide + CO2 + H2O (R00449, EC 1.13.12.2). Catalysed by lysine 2-monooxygenase: QUY26_04820, QUY26_33860.
(2) 5-Aminopentanamide => 5-Aminopentanoate. 5-Aminopentanamide + H2O <=> 5-Aminopentanoate + Ammonia (R02273, EC 3.5.1.30). Catalysed by 5-aminopentanamidase: QUY26_33855.
(3) 5-Aminopentanoate <=> 5-Oxopentanoate. 5-Aminopentanoate + 2-Oxoglutarate <=> 5-Oxopentanoate + L-Glutamate (R02274, EC 2.6.1.48). Catalysed by 4-aminobutyrate aminotransferase / (S)-3-amino-2-methylpropionate transaminase / 5-aminovalerate transaminase: gabT (QUY26_10070).
(4) 5-Oxopentanoate <=> Glutarate. 5-Oxopentanoate + NAD+ + H2O <=> Glutarate + NADH + H+ (R02401, EC 1.2.1.20). Catalysed by succinate-semialdehyde dehydrogenase / glutarate-semialdehyde dehydrogenase: QUY26_15075, QUY26_38550.
(5) Glutarate + 2-Oxoglutarate => (S)-2-Hydroxyglutarate + Succinate. Reaction R12216. No gene is listed for this step.
(6) (S)-2-Hydroxyglutarate => 2-Oxoglutarate. (S)-2-Hydroxyglutarate + Quinone <=> 2-Oxoglutarate + Hydroquinone (R12217, EC 1.1.5.13). Catalysed by (S)-2-hydroxyglutarate dehydrogenase: lhgO (QUY26_20980).
(7) From the product of step 4: Glutarate => Glutaryl-CoA. Reaction R13035. No gene is listed for this step.
(8) Glutaryl-CoA => Crotonoyl-CoA. Glutaryl-CoA + Electron-transferring flavoprotein <=> Crotonoyl-CoA + Reduced electron-transferring flavoprotein + CO2 (R02488, EC 1.3.8.6). Catalysed by glutaryl-CoA dehydrogenase: QUY26_31815.
(9) Crotonoyl-CoA => (S)-3-Hydroxybutanoyl-CoA. (S)-3-Hydroxybutanoyl-CoA <=> Crotonoyl-CoA + H2O (R03026, EC 4.2.1.17). Catalysed by enoyl-CoA hydratase: QUY26_01935, QUY26_11215; 3-hydroxyacyl-CoA dehydrogenase / enoyl-CoA hydratase / 3-hydroxybutyryl-CoA epimerase: QUY26_05905.
(10) (S)-3-Hydroxybutanoyl-CoA <=> Acetoacetyl-CoA. (S)-3-Hydroxybutanoyl-CoA + NAD+ <=> Acetoacetyl-CoA + NADH + H+ (R01975, EC 1.1.1.35). Catalysed by 3-hydroxyacyl-CoA dehydrogenase / enoyl-CoA hydratase / 3-hydroxybutyryl-CoA epimerase: QUY26_05905.
(11) Acetoacetyl-CoA => Acetyl-CoA. 2 Acetyl-CoA <=> CoA + Acetoacetyl-CoA (R00238, EC 2.3.1.9). Catalysed by acetyl-CoA C-acetyltransferase: QUY26_05910, QUY26_11735, QUY26_23720, QUY26_36945.

## Further reactions
L-2-Aminoadipate 6-semialdehyde <=> L-2-Aminoadipate (R13037). Catalysed by L-aminoadipate-semialdehyde dehydrogenase: QUY26_22990.
Enzyme N6-(dihydrolipoyl)lysine => Enzyme N6-(lipoyl)lysine. Enzyme N6-(dihydrolipoyl)lysine + NAD+ <=> Enzyme N6-(lipoyl)lysine + NADH + H+ (R07618, EC 1.8.1.4). Catalysed by dihydrolipoyl dehydrogenase: lpdA (QUY26_29220), lpdA (QUY26_35390).
Cadaverine => 5-Aminopentanal. Cadaverine + 2-Oxoglutarate <=> 5-Aminopentanal + L-Glutamate (R12214, EC 2.6.1.82). Catalysed by putrescine aminotransferase: QUY26_02070.
4-Trimethylammoniobutanal => 4-Trimethylammoniobutanoate. 4-Trimethylammoniobutanal + NAD+ + H2O <=> 4-Trimethylammoniobutanoate + NADH + H+ (R03283, EC 1.2.1.3). Catalysed by aldehyde dehydrogenase (NAD+): QUY26_14160, QUY26_17055, QUY26_28370, QUY26_32145, QUY26_36430, QUY26_39420.

## Compounds on the reference map, across all species
Acetyl-CoA; 2-Oxoglutarate; Glycine; Succinate; L-Lysine; Thiamin diphosphate; Butanoyl-CoA; Acetoacetate; 2-Oxoadipate; Acetoacetyl-CoA; L-Pipecolate; 5-Aminopentanoate; N6-(L-1,3-Dicarboxypropyl)-L-lysine; (S)-2,3,4,5-Tetrahydropyridine-2-carboxylate; Carnitine; Glutarate; Glutaryl-CoA; D-Lysine; Crotonoyl-CoA; L-2-Aminoadipate; 5-Aminopentanamide; (R)-2-Hydroxyglutarate; (3S)-3,6-Diaminohexanoate; (S)-3-Hydroxybutanoyl-CoA; 4-Trimethylammoniobutanal; 4-Trimethylammoniobutanoate; (3S,5S)-3,5-Diaminohexanoate; Procollagen 5-hydroxy-L-lysine; (3S)-3-Hydroxy-N6,N6,N6-trimethyl-L-lysine; Cadaverine; Protein lysine; N6-Acetyl-L-lysine; 5-Acetamidopentanoate; (S)-2-Hydroxyglutarate; 6-Amino-2-oxohexanoate; 5-Oxopentanoate; 5-Phosphooxy-L-lysine; (S)-5-Amino-3-oxohexanoic acid; N6,N6,N6-Trimethyl-L-lysine; D-Lysopine; L-2-Aminoadipate 6-semialdehyde; Delta1-Piperideine-2-carboxylate; 5-(D-Galactosyloxy)-L-lysine-procollagen; (2R,5S)-2,5-Diaminohexanoate; L-3-Aminobutyryl-CoA; Protein N6-methyl-L-lysine; Protein N6,N6-dimethyl-L-lysine; Protein N6,N6,N6-trimethyl-L-lysine; 6-Acetamido-2-oxohexanoate; 2-Amino-5-oxohexanoate; [Dihydrolipoyllysine-residue succinyltransferase] S-glutaryldihydrolipoyllysine; 5-Aminopentanal; Enzyme N6-(lipoyl)lysine; Enzyme N6-(dihydrolipoyl)lysine; L-Hydroxylysine; 4-Carboxy-1-hydroxybutyryl-ThPP

Name of this pathway: Lysine degradation - Streptomyces flavofungini
KEGG pathway sfp00310
Class: Metabolism > Amino acid metabolism

## Related pathways
Citrate cycle (TCA cycle); Lysine biosynthesis; Penicillin and cephalosporin biosynthesis; Biotin metabolism
